Folate transport and metabolism - Paracoccus marcusii
KEGG pathway pmau04981
Organism: Paracoccus marcusii (Prokaryotes > Bacteria > Alphaproteobacteria > Paracoccus)
Projected from a reference pathway through KEGG orthologs, so not all of it need apply to this organism.
Class: Organismal Systems > Digestive system

Genes
- metH_1 (CP157_01443): Methionine synthase [K00548; EC 2.1.1.13]
- metH_2 (CP157_01444): Methionine synthase [K00548; EC 2.1.1.13]
- metH_3 (CP157_02602): Methionine synthase [K00548; EC 2.1.1.13]
- glyA2 (CP157_01594): glycine hydroxymethyltransferase [K00600; EC 2.1.2.1]
